# Cell wall organisation > cutin and suberin > export > cuticular lipid transfer accessory factor (LTPG)

Organism: Beta vulgaris
Source: MapMan bin assignment (PLAZA 5.0)

Genes assigned to this bin (1):
- EL10Ac6g13512

Identifier: 21.9.4.4
Parent bin: Cell wall organisation > cutin and suberin > export
